# Vesicle trafficking > endocytic trafficking > ESCRT-mediated sorting > VPS4-VTA1 ESCRT-disassembly complex

Organism: Zea mays
Source: MapMan bin assignment (MapMan store resource 537)

Vesicle trafficking > endocytic trafficking > ESCRT-mediated sorting > VPS4-VTA1 ESCRT-disassembly complex > ATPase component VPS4/SKD1 (2):
LOC100283774, LOC103634814

Vesicle trafficking > endocytic trafficking > ESCRT-mediated sorting > VPS4-VTA1 ESCRT-disassembly complex > regulatory component VTA1/LIP5 (3):
- Zm00001d037415
- LOC100276474 (uncharacterized LOC100276474)
- LOC103638323 (protein HOMOLOG OF MAMMALIAN LYST-INTERACTING PROTEIN 5)

Identifier: 22.3.1.4
Parent bin: Vesicle trafficking > endocytic trafficking > ESCRT-mediated sorting
Child terms with annotated genes: Vesicle trafficking > endocytic trafficking > ESCRT-mediated sorting > VPS4-VTA1 ESCRT-disassembly complex > ATPase component VPS4/SKD1 (2); Vesicle trafficking > endocytic trafficking > ESCRT-mediated sorting > VPS4-VTA1 ESCRT-disassembly complex > regulatory component VTA1/LIP5 (3)
